External stimuli response > pathogen > defense mechanisms > systemic acquired resistance (SAR) > pipecolic acid metabolism
Acer truncatum, MapMan bin assignment (PLAZA 5.0)

Identifier: 26.9.3.1.5
Parent bin: External stimuli response > pathogen > defense mechanisms > systemic acquired resistance (SAR)
Child terms with annotated genes: External stimuli response > pathogen > defense mechanisms > systemic acquired resistance (SAR) > pipecolic acid metabolism > aminotransferase (ALD1) (2); External stimuli response > pathogen > defense mechanisms > systemic acquired resistance (SAR) > pipecolic acid metabolism > cyclodeaminase (SARD4) (1); External stimuli response > pathogen > defense mechanisms > systemic acquired resistance (SAR) > pipecolic acid metabolism > pipecolate N-hydroxylase (FMO1) (1); External stimuli response > pathogen > defense mechanisms > systemic acquired resistance (SAR) > pipecolic acid metabolism > pipecolate oxidase (SOX) (1)

External stimuli response > pathogen > defense mechanisms > systemic acquired resistance (SAR) > pipecolic acid metabolism > aminotransferase (ALD1) (2):
- Atru.chr6.934
- Atru.chr13.1286

External stimuli response > pathogen > defense mechanisms > systemic acquired resistance (SAR) > pipecolic acid metabolism > cyclodeaminase (SARD4) (1):
Atru.chr1.341

External stimuli response > pathogen > defense mechanisms > systemic acquired resistance (SAR) > pipecolic acid metabolism > pipecolate N-hydroxylase (FMO1) (1):
- Atru.chr7.1755

External stimuli response > pathogen > defense mechanisms > systemic acquired resistance (SAR) > pipecolic acid metabolism > pipecolate oxidase (SOX) (1):
- Atru.chr7.2661
